EMBL GEMs Labrenzia alexandrii DFL 11: Cell Envelope Biosynthesis
Organism: Labrenzia alexandrii DFL 11
128 reactions and 51 genes.
The model file names no subsystems; reactions are grouped by the subsystem or pathway that their identifiers have in BiGG, VMH, KEGG or MetaCyc, so a group may be only a fragment of its pathway.

reaction | equation | compartment | EC | gene rule | PMID
3OAR40: 3-oxoacyl-[acyl-carrier-protein] reductase (n-C4:0) | Acetoacetyl-ACP + H+ + NADPH <=> (3R)-3-Hydroxyacyl-[acyl-carrier protein] + NADP+ | cytosol | 1.1.1.100 | WP_008189443.1 or WP_008193168.1 or WP_008197257.1 or WP_040451031.1 or WP_040451410.1 or WP_040451852.1 | -
3HAD40: 3-hydroxyacyl-[acyl-carrier-protein] dehydratase (n-C4:0) | (3R)-3-Hydroxyacyl-[acyl-carrier protein] => But-2-enoyl-[acyl-carrier protein] + H2O | cytosol | 4.2.1.58 | WP_008192525.1 or WP_008194104.1 | -
EAR40x: Enoyl-[acyl-carrier-protein] reductase (NADH) (n-C4:0) | But-2-enoyl-[acyl-carrier protein] + H+ + NADH => Butyryl-ACP (n-C4:0ACP) + NAD+ | cytosol | 2.3.1.- | WP_008191954.1 or WP_008197192.1 or WP_040452744.1 | -
3OAS60: 3-oxoacyl-[acyl-carrier-protein] synthase (n-C6:0) | Butyryl-ACP (n-C4:0ACP) + H+ + Malonyl-[acyl-carrier protein] => 3-Oxohexanoyl-[acyl-carrier protein] + Acyl carrier protein + CO2 | cytosol | 2.3.1.86 | WP_008194668.1 or WP_040451695.1 or WP_040451806.1 or WP_081450588.1 | -
3OAR60: 3-oxoacyl-[acyl-carrier-protein] reductase (n-C6:0) | 3-Oxohexanoyl-[acyl-carrier protein] + H+ + NADPH <=> (R)-3-Hydroxyhexanoyl-[acyl-carrier protein] + NADP+ | cytosol | 2.3.1.86 | WP_008189443.1 or WP_008193168.1 or WP_008197257.1 or WP_040451031.1 or WP_040451410.1 or WP_040451852.1 | -
3HAD60: 3-hydroxyacyl-[acyl-carrier-protein] dehydratase (n-C6:0) | (R)-3-Hydroxyhexanoyl-[acyl-carrier protein] => H2O + Trans-Hex-2-enoyl-[acyl-carrier protein] | cytosol | 4.2.1.59 | WP_008192525.1 or WP_008194104.1 | -
EAR60x: Enoyl-[acyl-carrier-protein] reductase (NADH) (n-C6:0) | H+ + NADH + Trans-Hex-2-enoyl-[acyl-carrier protein] => Hexanoyl-ACP (n-C6:0ACP) + NAD+ | cytosol | 2.3.1.- | WP_008191954.1 or WP_008197192.1 or WP_040452744.1 | -
3OAS80: 3-oxoacyl-[acyl-carrier-protein] synthase (n-C8:0) | H+ + Hexanoyl-ACP (n-C6:0ACP) + Malonyl-[acyl-carrier protein] => 3-Oxooctanoyl-[acyl-carrier protein] + Acyl carrier protein + CO2 | cytosol | 2.3.1.86 | WP_008194668.1 or WP_040451695.1 or WP_040451806.1 or WP_081450588.1 | -
3OAR80: 3-oxoacyl-[acyl-carrier-protein] reductase (n-C8:0) | 3-Oxooctanoyl-[acyl-carrier protein] + H+ + NADPH <=> (R)-3-Hydroxyoctanoyl-[acyl-carrier protein] + NADP+ | cytosol | 2.3.1.86 | WP_008189443.1 or WP_008193168.1 or WP_008197257.1 or WP_040451031.1 or WP_040451410.1 or WP_040451852.1 | -
3HAD80: 3-hydroxyacyl-[acyl-carrier-protein] dehydratase (n-C8:0) | (R)-3-Hydroxyoctanoyl-[acyl-carrier protein] => H2O + Trans-Oct-2-enoyl-[acyl-carrier protein] | cytosol | 4.2.1.59 | WP_008192525.1 or WP_008194104.1 | -
EAR80x: Enoyl-[acyl-carrier-protein] reductase (NADH) (n-C8:0) | H+ + NADH + Trans-Oct-2-enoyl-[acyl-carrier protein] => NAD+ + Octanoyl-ACP (n-C8:0ACP) | cytosol | 2.3.1.- | WP_008191954.1 or WP_008197192.1 or WP_040452744.1 | -
3OAS100: 3-oxoacyl-[acyl-carrier-protein] synthase (n-C10:0) | H+ + Malonyl-[acyl-carrier protein] + Octanoyl-ACP (n-C8:0ACP) => 3-Oxodecanoyl-[acyl-carrier protein] + Acyl carrier protein + CO2 | cytosol | 2.3.1.86 | WP_008194668.1 or WP_040451695.1 or WP_040451806.1 or WP_081450588.1 | -
3OAR100: 3-oxoacyl-[acyl-carrier-protein] reductase (n-C10:0) | 3-Oxodecanoyl-[acyl-carrier protein] + H+ + NADPH <=> (R)-3-Hydroxydecanoyl-[acyl-carrier protein] + NADP+ | cytosol | 2.3.1.86 | WP_008189443.1 or WP_008193168.1 or WP_008197257.1 or WP_040451031.1 or WP_040451410.1 or WP_040451852.1 | -
3HAD100: 3-hydroxyacyl-[acyl-carrier-protein] dehydratase (n-C10:0) | (R)-3-Hydroxydecanoyl-[acyl-carrier protein] => H2O + Trans-Dec-2-enoyl-[acyl-carrier protein] | cytosol | 4.2.1.59 | WP_008192525.1 or WP_008194104.1 | -
EAR100x: Enoyl-[acyl-carrier-protein] reductase (NADH) (n-C10:0) | H+ + NADH + Trans-Dec-2-enoyl-[acyl-carrier protein] => Decanoyl-ACP (n-C10:0ACP) + NAD+ | cytosol | 2.3.1.- | WP_008191954.1 or WP_008197192.1 or WP_040452744.1 | -
3OAS120: 3-oxoacyl-[acyl-carrier-protein] synthase (n-C12:0) | Decanoyl-ACP (n-C10:0ACP) + H+ + Malonyl-[acyl-carrier protein] => 3-Oxododecanoyl-[acyl-carrier protein] + Acyl carrier protein + CO2 | cytosol | 2.3.1.86 | WP_008194668.1 or WP_040451695.1 or WP_040451806.1 or WP_081450588.1 | -
3OAR120: 3-oxoacyl-[acyl-carrier-protein] reductase (n-C12:0) | 3-Oxododecanoyl-[acyl-carrier protein] + H+ + NADPH <=> (R)-3-Hydroxydodecanoyl-[acyl-carrier protein] + NADP+ | cytosol | 2.3.1.86 | WP_008189443.1 or WP_008193168.1 or WP_008197257.1 or WP_040451031.1 or WP_040451410.1 or WP_040451852.1 | -
3HAD120: 3-hydroxyacyl-[acyl-carrier-protein] dehydratase (n-C12:0) | (R)-3-Hydroxydodecanoyl-[acyl-carrier protein] => H2O + Trans-Dodec-2-enoyl-[acyl-carrier protein] | cytosol | 4.2.1.59 | WP_008192525.1 or WP_008194104.1 | -
EAR120x: Enoyl-[acyl-carrier-protein] reductase (NADH) (n-C12:0) | H+ + NADH + Trans-Dodec-2-enoyl-[acyl-carrier protein] => Dodecanoyl-ACP (n-C12:0ACP) + NAD+ | cytosol | 2.3.1.- | WP_008191954.1 or WP_008197192.1 or WP_040452744.1 | -
3OAS140: 3-oxoacyl-[acyl-carrier-protein] synthase (n-C14:0) | Dodecanoyl-ACP (n-C12:0ACP) + H+ + Malonyl-[acyl-carrier protein] => 3-Oxotetradecanoyl-[acyl-carrier protein] + Acyl carrier protein + CO2 | cytosol | 2.3.1.86 | WP_008194668.1 or WP_040451695.1 or WP_040451806.1 or WP_081450588.1 | -
3OAR140: 3-oxoacyl-[acyl-carrier-protein] reductase (n-C14:0) | 3-Oxotetradecanoyl-[acyl-carrier protein] + H+ + NADPH <=> (R)-3-Hydroxytetradecanoyl-[acyl-carrier protein] + NADP+ | cytosol | 2.3.1.86 | WP_008189443.1 or WP_008193168.1 or WP_008197257.1 or WP_040451031.1 or WP_040451410.1 or WP_040451852.1 | -
3HAD140: 3-hydroxyacyl-[acyl-carrier-protein] dehydratase (n-C14:0) | (R)-3-Hydroxytetradecanoyl-[acyl-carrier protein] => H2O + Trans-Tetradec-2-enoyl-[acyl-carrier protein] | cytosol | 4.2.1.59 | WP_008192525.1 or WP_008194104.1 | -
EAR140x: Enoyl-[acyl-carrier-protein] reductase (NADH) (n-C14:0) | H+ + NADH + Trans-Tetradec-2-enoyl-[acyl-carrier protein] => Myristoyl-ACP (n-C14:0ACP) + NAD+ | cytosol | 2.3.1.- | WP_008191954.1 or WP_008197192.1 or WP_040452744.1 | -
3OAS160: 3-oxoacyl-[acyl-carrier-protein] synthase (n-C16:0) | H+ + Malonyl-[acyl-carrier protein] + Myristoyl-ACP (n-C14:0ACP) => 3-Oxohexadecanoyl-[acyl-carrier protein] + Acyl carrier protein + CO2 | cytosol | 2.3.1.86 | WP_008194668.1 or WP_040451695.1 or WP_040451806.1 or WP_081450588.1 | -
3OAR160: 3-oxoacyl-[acyl-carrier-protein] reductase (n-C16:0) | 3-Oxohexadecanoyl-[acyl-carrier protein] + H+ + NADPH <=> R-3-hydroxypalmitoyl-[acyl-carrier protein] + NADP+ | cytosol | 2.3.1.86 | WP_008189443.1 or WP_008193168.1 or WP_008197257.1 or WP_040451031.1 or WP_040451410.1 or WP_040451852.1 | -
3HAD160: 3-hydroxyacyl-[acyl-carrier-protein] dehydratase (n-C16:0) | R-3-hydroxypalmitoyl-[acyl-carrier protein] => H2O + Trans-Hexadec-2-enoyl-[acyl-carrier protein] | cytosol | 4.2.1.59 | WP_008192525.1 or WP_008194104.1 | -
EAR160x: Enoyl-[acyl-carrier-protein] reductase (NADH) (n-C16:0) | H+ + NADH + Trans-Hexadec-2-enoyl-[acyl-carrier protein] => NAD+ + Palmitoyl-ACP (n-C16:0ACP) | cytosol | 1.3.1.9 | WP_008191954.1 or WP_008197192.1 or WP_040452744.1 | -
3OAS180: 3-oxoacyl-[acyl-carrier-protein] synthase (n-C18:0) | H+ + Malonyl-[acyl-carrier protein] + Palmitoyl-ACP (n-C16:0ACP) => 3-Oxooctadecanoyl-[acyl-carrier protein] + Acyl carrier protein + CO2 | cytosol | 2.3.1.41 | WP_008194668.1 or WP_040451695.1 or WP_040451806.1 or WP_081450588.1 | -
3OAR180: 3-oxoacyl-[acyl-carrier-protein] reductase (n-C18:0) | 3-Oxooctadecanoyl-[acyl-carrier protein] + H+ + NADPH <=> (R)-3-Hydroxyoctadecanoyl-[acyl-carrier protein] + NADP+ | cytosol | 1.1.1.100 | WP_008189443.1 or WP_008193168.1 or WP_008197257.1 or WP_040451031.1 or WP_040451410.1 or WP_040451852.1 | -
3HAD180: 3-hydroxyacyl-[acyl-carrier-protein] dehydratase (n-C18:0) | (R)-3-Hydroxyoctadecanoyl-[acyl-carrier protein] => H2O + Trans-octadec-2-enoyl-[acyl-carrier protein] | cytosol | 4.2.1.61 | WP_008192525.1 or WP_008194104.1 | -
EAR180x: Enoyl-[acyl-carrier-protein] reductase (NADH) (n-C18:0) | H+ + NADH + Trans-octadec-2-enoyl-[acyl-carrier protein] => NAD+ + Octadecanoyl-ACP (n-C18:0ACP) | cytosol | 1.3.1.9 | WP_008191954.1 or WP_008197192.1 or WP_040452744.1 | -
EAR180y: Enoyl-[acyl-carrier-protein] reductase (NADPH) (n-C18:0) | H+ + NADPH + Trans-octadec-2-enoyl-[acyl-carrier protein] => NADP+ + Octadecanoyl-ACP (n-C18:0ACP) | cytosol | 1.3.1.10 | WP_008191954.1 or WP_008197192.1 | -
AACPS1: Acyl-[acyl-carrier-protein] synthetase (n-C14:0) | Acyl carrier protein + ATP + Tetradecanoate (n-C14:0) => AMP + Myristoyl-ACP (n-C14:0ACP) + Diphosphate | cytosol | 6.2.1.20 | WP_008189360.1 | -
AACPS2: Acyl-[acyl-carrier-protein] synthetase  (n-C14:1) | Acyl carrier protein + ATP + Tetradecenoate (n-C14:1) => AMP + Diphosphate + Cis-tetradec-7-enoyl-[acyl-carrier protein] (n-C14:1) | cytosol | 6.2.1.20 | WP_008189360.1 | -
3OAS161: 3-oxoacyl-[acyl-carrier-protein] synthase (n-C16:1) | H+ + Malonyl-[acyl-carrier protein] + Cis-tetradec-7-enoyl-[acyl-carrier protein] (n-C14:1) => 3-oxo-cis-palm-9-eoyl-[acyl-carrier protein] + Acyl carrier protein + CO2 | cytosol | 2.3.1.41 | WP_008194668.1 or WP_040451695.1 or WP_040451806.1 or WP_081450588.1 | -
3OAR161: 3-oxoacyl-[acyl-carrier-protein] reductase (n-C16:1) | 3-oxo-cis-palm-9-eoyl-[acyl-carrier protein] + H+ + NADPH => (R)-3-hydroxy-cis-palm-9-eoyl-[acyl-carrier protein] + NADP+ | cytosol | 1.1.1.100 | WP_008189443.1 or WP_008193168.1 or WP_008197257.1 or WP_040451031.1 or WP_040451410.1 or WP_040451852.1 | -
3HAD161: 3-hydroxyacyl-[acyl-carrier-protein] dehydratase (n-C16:1) | (R)-3-hydroxy-cis-palm-9-eoyl-[acyl-carrier protein] => H2O + Trans-3-cis-9-palmitoleoyl-[acyl-carrier protein] | cytosol | 4.2.1.61 | WP_008192525.1 or WP_008194104.1 | -
EAR161x: Enoyl-[acyl-carrier-protein] reductase (NADH) (n-C16:1) | H+ + NADH + Trans-3-cis-9-palmitoleoyl-[acyl-carrier protein] => Cis-hexadec-9-enoyl-[acyl-carrier protein] (n-C16:1) + NAD+ | cytosol | 1.3.1.9 | WP_008191954.1 or WP_008197192.1 or WP_040452744.1 | -
3OAS181: 3-oxoacyl-[acyl-carrier-protein] synthase (n-C18:1) | H+ + Cis-hexadec-9-enoyl-[acyl-carrier protein] (n-C16:1) + Malonyl-[acyl-carrier protein] => 3-oxo-cis-vacc-11-enoyl-[acyl-carrier protein] + Acyl carrier protein + CO2 | cytosol | 2.3.1.179 | WP_008194668.1 or WP_040451695.1 or WP_040451806.1 or WP_081450588.1 | -
3OAR181: 3-oxoacyl-[acyl-carrier-protein] reductase (n-C18:1) | 3-oxo-cis-vacc-11-enoyl-[acyl-carrier protein] + H+ + NADPH => (R)-3-hydroxy-cis-vacc-11-enoyl-[acyl-carrier protein] + NADP+ | cytosol | 1.1.1.100 | WP_008189443.1 or WP_008193168.1 or WP_008197257.1 or WP_040451031.1 or WP_040451410.1 or WP_040451852.1 | -
3HAD181: 3-hydroxyacyl-[acyl-carrier-protein] dehydratase (n-C18:1) | (R)-3-hydroxy-cis-vacc-11-enoyl-[acyl-carrier protein] => H2O + Trans-3-cis-11-vacceoyl-[acyl-carrier protein] | cytosol | 4.2.1.61 | WP_008192525.1 or WP_008194104.1 | -
EAR181x: Enoyl-[acyl-carrier-protein] reductase (NADH) (n-C18:1) | H+ + NADH + Trans-3-cis-11-vacceoyl-[acyl-carrier protein] => NAD+ + Cis-octadec-11-enoyl-[acyl-carrier protein] (n-C18:1) | cytosol | 1.3.1.9 | WP_008191954.1 or WP_008197192.1 or WP_040452744.1 | -
EAR181y: Enoyl-[acyl-carrier-protein] reductase (NADPH) (n-C18:1) | H+ + NADPH + Trans-3-cis-11-vacceoyl-[acyl-carrier protein] => NADP+ + Cis-octadec-11-enoyl-[acyl-carrier protein] (n-C18:1) | cytosol | 1.3.1.10 | WP_008191954.1 or WP_008197192.1 | -
AACPS3: Acyl-[acyl-carrier-protein] synthetase  (n-C16:0) | Acyl carrier protein + ATP + Hexadecanoate (n-C16:0) => AMP + Palmitoyl-ACP (n-C16:0ACP) + Diphosphate | cytosol | 6.2.1.20 | WP_008189360.1 | -
AACPS4: Acyl-[acyl-carrier-protein] synthetase  (n-C16:1) | Acyl carrier protein + ATP + Hexadecenoate (n-C16:1) => AMP + Cis-hexadec-9-enoyl-[acyl-carrier protein] (n-C16:1) + Diphosphate | cytosol | - | WP_008189360.1 | -
AACPS5: Acyl-[acyl-carrier-protein] synthetase  (n-C18:1) | Acyl carrier protein + ATP + Octadecenoate (n-C18:1) => AMP + Cis-octadec-11-enoyl-[acyl-carrier protein] (n-C18:1) + Diphosphate | cytosol | - | WP_008189360.1 | -
AACPS6: Acyl-[acyl-carrier-protein] synthetase  (n-C18:0) | Acyl carrier protein + ATP + Octadecanoate (n-C18:0) => AMP + Octadecanoyl-ACP (n-C18:0ACP) + Diphosphate | cytosol | 6.2.1.20 | WP_008189360.1 | -
AACPS7: Acyl-[acyl-carrier-protein] synthetase  (n-C12:0) | Acyl carrier protein + ATP + Dodecanoate (n-C12:0) => AMP + Dodecanoyl-ACP (n-C12:0ACP) + Diphosphate | cytosol | 6.2.1. | WP_008189360.1 | -
AACPS8: Acyl-[acyl-carrier-protein] synthetase  (n-C10:0) | Acyl carrier protein + ATP + Decanoate (n-C10:0) => AMP + Decanoyl-ACP (n-C10:0ACP) + Diphosphate | cytosol | 6.2.1.20 | WP_008189360.1 | -
AACPS9: Acyl-[acyl-carrier-protein] synthetase  (n-C8:0) | Acyl carrier protein + ATP + Octanoate (n-C8:0) => AMP + Octanoyl-ACP (n-C8:0ACP) + Diphosphate | cytosol | 6.2.1. | WP_008189360.1 | -
EAR161y: Enoyl-[acyl-carrier-protein] reductase (NADPH) (n-C16:1) | H+ + NADPH + Trans-3-cis-9-palmitoleoyl-[acyl-carrier protein] => Cis-hexadec-9-enoyl-[acyl-carrier protein] (n-C16:1) + NADP+ | cytosol | 1.3.1.10 | WP_008191954.1 or WP_008197192.1 | -
EAR160y: Enoyl-[acyl-carrier-protein] reductase (NADPH) (n-C16:0) | H+ + NADPH + Trans-Hexadec-2-enoyl-[acyl-carrier protein] => NADP+ + Palmitoyl-ACP (n-C16:0ACP) | cytosol | 1.3.1.10 | WP_008191954.1 or WP_008197192.1 | -
EAR140y: Enoyl-[acyl-carrier-protein] reductase (NADPH) (n-C14:0) | H+ + NADPH + Trans-Tetradec-2-enoyl-[acyl-carrier protein] => Myristoyl-ACP (n-C14:0ACP) + NADP+ | cytosol | 2.3.1.86 | WP_008191954.1 or WP_008197192.1 | -
EAR120y: Enoyl-[acyl-carrier-protein] reductase (NADPH) (n-C12:0) | H+ + NADPH + Trans-Dodec-2-enoyl-[acyl-carrier protein] => Dodecanoyl-ACP (n-C12:0ACP) + NADP+ | cytosol | 2.3.1.86 | WP_008191954.1 or WP_008197192.1 | -
EAR100y: Enoyl-[acyl-carrier-protein] reductase (NADPH) (n-C10:0) | H+ + NADPH + Trans-Dec-2-enoyl-[acyl-carrier protein] => Decanoyl-ACP (n-C10:0ACP) + NADP+ | cytosol | 2.3.1.86 | WP_008191954.1 or WP_008197192.1 | -
T2DECAI: Trans-2-decenoyl-ACP isomerase | Trans-Dec-2-enoyl-[acyl-carrier protein] <=> Cis-dec-3-enoyl-[acyl-carrier protein] (n-C10:1) | cytosol | - | WP_008192525.1 or WP_008194104.1 | -
3OAS121: 3-oxoacyl-[acyl-carrier-protein] synthase (n-C12:1) | Cis-dec-3-enoyl-[acyl-carrier protein] (n-C10:1) + H+ + Malonyl-[acyl-carrier protein] => 3-oxo-cis-dodec-5-enoyl-[acyl-carrier protein] + Acyl carrier protein + CO2 | cytosol | 2.3.1.41 | WP_008194668.1 or WP_040451695.1 or WP_040451806.1 or WP_081450588.1 | -
3OAR121: 3-oxoacyl-[acyl-carrier-protein] reductase (n-C12:1) | 3-oxo-cis-dodec-5-enoyl-[acyl-carrier protein] + H+ + NADPH => (R)-3-hydroxy-cis-dodec-5-enoyl-[acyl-carrier protein] + NADP+ | cytosol | 1.1.1.100 | WP_008189443.1 or WP_008193168.1 or WP_008197257.1 or WP_040451031.1 or WP_040451410.1 or WP_040451852.1 | -
3HAD121: 3-hydroxyacyl-[acyl-carrier-protein] dehydratase (n-C12:1) | (R)-3-hydroxy-cis-dodec-5-enoyl-[acyl-carrier protein] => H2O + Trans-3-cis-5-dodecenoyl-[acyl-carrier protein] | cytosol | 4.2.1.61 | WP_008192525.1 or WP_008194104.1 | -
EAR121x: Enoyl-[acyl-carrier-protein] reductase (NADH) (n-C12:1) | H+ + NADH + Trans-3-cis-5-dodecenoyl-[acyl-carrier protein] => Cis-dodec-5-enoyl-[acyl-carrier protein] (n-C12:1) + NAD+ | cytosol | 1.3.1.9 | WP_008191954.1 or WP_008197192.1 or WP_040452744.1 | -
3OAS141: 3-oxoacyl-[acyl-carrier-protein] synthase (n-C14:1) | Cis-dodec-5-enoyl-[acyl-carrier protein] (n-C12:1) + H+ + Malonyl-[acyl-carrier protein] => 3-oxo-cis-myristol-7-eoyl-[acyl-carrier protein] + Acyl carrier protein + CO2 | cytosol | 2.3.1.41 | WP_008194668.1 or WP_040451695.1 or WP_040451806.1 or WP_081450588.1 | -
3OAR141: 3-oxoacyl-[acyl-carrier-protein] reductase (n-C14:1) | 3-oxo-cis-myristol-7-eoyl-[acyl-carrier protein] + H+ + NADPH => (R)-3-hydroxy-cis-myristol-7-eoyl-[acyl-carrier protein] + NADP+ | cytosol | 1.1.1.100 | WP_008189443.1 or WP_008193168.1 or WP_008197257.1 or WP_040451031.1 or WP_040451410.1 or WP_040451852.1 | -
3HAD141: 3-hydroxyacyl-[acyl-carrier-protein] dehydratase (n-C14:1) | (R)-3-hydroxy-cis-myristol-7-eoyl-[acyl-carrier protein] => H2O + Trans-3-cis-7-myristoleoyl-[acyl-carrier protein] | cytosol | 4.2.1.61 | WP_008192525.1 or WP_008194104.1 | -
EAR141x: Enoyl-[acyl-carrier-protein] reductase (NADH) (n-C14:1) | H+ + NADH + Trans-3-cis-7-myristoleoyl-[acyl-carrier protein] => NAD+ + Cis-tetradec-7-enoyl-[acyl-carrier protein] (n-C14:1) | cytosol | 1.3.1.9 | WP_008191954.1 or WP_008197192.1 or WP_040452744.1 | -
EAR141y: Enoyl-[acyl-carrier-protein] reductase (NADPH) (n-C14:1) | H+ + NADPH + Trans-3-cis-7-myristoleoyl-[acyl-carrier protein] => NADP+ + Cis-tetradec-7-enoyl-[acyl-carrier protein] (n-C14:1) | cytosol | 1.3.1.10 | WP_008191954.1 or WP_008197192.1 | -
EAR121y: Enoyl-[acyl-carrier-protein] reductase (NADPH) (n-C12:1) | H+ + NADPH + Trans-3-cis-5-dodecenoyl-[acyl-carrier protein] => Cis-dodec-5-enoyl-[acyl-carrier protein] (n-C12:1) + NADP+ | cytosol | 1.3.1.10 | WP_008191954.1 or WP_008197192.1 | -
EAR80y: Enoyl-[acyl-carrier-protein] reductase (NADPH) (n-C8:0) | H+ + NADPH + Trans-Oct-2-enoyl-[acyl-carrier protein] => NADP+ + Octanoyl-ACP (n-C8:0ACP) | cytosol | 2.3.1.86 | WP_008191954.1 or WP_008197192.1 | -
EAR60y: Enoyl-[acyl-carrier-protein] reductase (NADPH) (n-C6:0) | H+ + NADPH + Trans-Hex-2-enoyl-[acyl-carrier protein] => Hexanoyl-ACP (n-C6:0ACP) + NADP+ | cytosol | 2.3.1.86 | WP_008191954.1 or WP_008197192.1 | -
EAR40y: Enoyl-[acyl-carrier-protein] reductase (NADPH) (n-C4:0) | But-2-enoyl-[acyl-carrier protein] + H+ + NADPH => Butyryl-ACP (n-C4:0ACP) + NADP+ | cytosol | 2.3.1.86 | WP_008191954.1 or WP_008197192.1 | -
ALAALAr: D-alanine-D-alanine ligase (reversible) | 2 D-Alanine + ATP <=> ADP + D-Alanyl-D-alanine + H+ + Phosphate | cytosol | 6.3.2.4 | WP_040452359.1 | -
UGMDDS: UDP-N-acetylmuramoyl-L-alanyl-D-glutamyl-meso-2,6-diaminopimeloyl-D-alanyl-D-alanine synthetase | D-Alanyl-D-alanine + ATP + UDP-N-acetylmuramoyl-L-alanyl-D-gamma-glutamyl-meso-2,6-diaminopimelate => ADP + H+ + Phosphate + UDP-N-acetylmuramoyl-L-alanyl-D-glutamyl-meso-2,6-diaminopimeloyl-D-alanyl-D-alanine | cytosol | 6.3.2.10 | WP_008190215.1 | -
PAPPT3: Phospho-N-acetylmuramoyl-pentapeptide-transferase (meso-2,6-diaminopimelate) | Undecaprenyl phosphate + UDP-N-acetylmuramoyl-L-alanyl-D-glutamyl-meso-2,6-diaminopimeloyl-D-alanyl-D-alanine => Undecaprenyl-diphospho-N-acetylmuramoyl-L-alanyl-D-glutamyl-meso-2,6-diaminopimeloyl-D-alanyl-D-alanine + UMP | cytosol | 2.7.8.13 | WP_008189210.1 | -
UAGPT3: UDP-N-acetylglucosamine-N-acetylmuramyl-(pentapeptide)pyrophosphoryl-undecaprenol N-acetylglucosamine transferase | UDP-N-acetyl-D-glucosamine + Undecaprenyl-diphospho-N-acetylmuramoyl-L-alanyl-D-glutamyl-meso-2,6-diaminopimeloyl-D-alanyl-D-alanine => H+ + Undecaprenyl-diphospho-N-acetylmuramoyl-(N-acetylglucosamine)-L-ala-D-glu-meso-2,6-diaminopimeloyl-D-ala-D-ala + UDP | cytosol | 2.4.1.227 | WP_008190584.1 or WP_008193368.1 | -
ETHAAL: Ethanolamine ammonia-lyase | Ethanolamine => Acetaldehyde + Ammonium | cytosol | 4.3.1.7 | - | -
FACOAL100t2pp: Fatty-acid-CoA ligase (decanoate transport via vectoral Co-A coupling) | ATP [cytosol] + CoA [cytosol] + Decanoate (n-C10:0) [periplasm] + H+ [periplasm] => AMP [cytosol] + Decanoyl-CoA (n-C10:0CoA) [cytosol] + H+ [cytosol] + Diphosphate [cytosol] | several | - | WP_008189978.1 or WP_008191391.1 or WP_040451080.1 or WP_040451981.1 | -
FACOAE100: Fatty-acid-CoA thioesterase (decanoate) | Decanoyl-CoA (n-C10:0CoA) + H2O => CoA + Decanoate (n-C10:0) + H+ | cytosol | 3.1.2.2 | WP_008196517.1 | -
FACOAL120t2pp: Fatty-acid-CoA ligase (dodecanoate transport via vectoral Co-A coupling) | ATP [cytosol] + CoA [cytosol] + Dodecanoate (n-C12:0) [periplasm] + H+ [periplasm] => AMP [cytosol] + Dodecanoyl-CoA (n-C12:0CoA) [cytosol] + H+ [cytosol] + Diphosphate [cytosol] | several | - | WP_008189978.1 or WP_008191391.1 or WP_040451080.1 or WP_040451981.1 | -
FACOAE120: Fatty-acid-CoA thioesterase (dodecanoate) | Dodecanoyl-CoA (n-C12:0CoA) + H2O => CoA + Dodecanoate (n-C12:0) + H+ | cytosol | 3.1.2.2 | WP_008196517.1 | -
FACOAL140t2pp: Fatty-acid-CoA ligase (tetradecanoate transport via vectoral Co-A coupling) | ATP [cytosol] + CoA [cytosol] + H+ [periplasm] + Tetradecanoate (n-C14:0) [periplasm] => AMP [cytosol] + H+ [cytosol] + Diphosphate [cytosol] + Tetradecanoyl-CoA (n-C14:0CoA) [cytosol] | several | - | WP_008189978.1 or WP_008191391.1 or WP_040451080.1 or WP_040451981.1 | -
FACOAE140: Fatty-acid-CoA thioesterase (tetradecanoate) | H2O + Tetradecanoyl-CoA (n-C14:0CoA) => CoA + H+ + Tetradecanoate (n-C14:0) | cytosol | 3.1.2.2 | WP_008192181.1 or WP_008196517.1 | -
FACOAL141t2pp: Fatty-acid-CoA ligase (tetradecenoate transport via vectoral Co-A coupling) | ATP [cytosol] + CoA [cytosol] + H+ [periplasm] + Tetradecenoate (n-C14:1) [periplasm] => AMP [cytosol] + H+ [cytosol] + Diphosphate [cytosol] + Tetradecenoyl-CoA (n-C14:1CoA) [cytosol] | several | - | WP_008189978.1 or WP_008191391.1 or WP_040451981.1 | -
FACOAE141: Fatty-acid-CoA thioesterase (tetradecenoate) | H2O + Tetradecenoyl-CoA (n-C14:1CoA) => CoA + H+ + Tetradecenoate (n-C14:1) | cytosol | - | WP_008196517.1 | -
FACOAL160t2pp: Fatty-acid-CoA ligase (hexadecanoate transport via vectoral Co-A coupling) | ATP [cytosol] + CoA [cytosol] + H+ [periplasm] + Hexadecanoate (n-C16:0) [periplasm] => AMP [cytosol] + H+ [cytosol] + Palmitoyl-CoA (n-C16:0CoA) [cytosol] + Diphosphate [cytosol] | several | - | WP_008189978.1 or WP_008191391.1 or WP_040451080.1 or WP_040451981.1 | -
FACOAE160: Fatty-acid-CoA thioesterase (hexadecanoate) | H2O + Palmitoyl-CoA (n-C16:0CoA) => CoA + H+ + Hexadecanoate (n-C16:0) | cytosol | 3.1.2.22 | WP_008192181.1 or WP_008196517.1 | -
FACOAL161t2pp: Fatty-acid-CoA ligase (hexadecenoate transport via vectoral Co-A coupling) | ATP [cytosol] + CoA [cytosol] + H+ [periplasm] + Hexadecenoate (n-C16:1) [periplasm] => AMP [cytosol] + H+ [cytosol] + Hexadecenoyl-CoA (n-C16:1CoA) [cytosol] + Diphosphate [cytosol] | several | - | WP_008189978.1 or WP_008191391.1 or WP_040451981.1 | -
FACOAE161: Fatty-acid-CoA thioesterase (hexadecenoate) | H2O + Hexadecenoyl-CoA (n-C16:1CoA) => CoA + H+ + Hexadecenoate (n-C16:1) | cytosol | - | WP_008192181.1 or WP_008196517.1 | -
FACOAL180t2pp: Fatty-acid-CoA ligase (octadecanoate transport via vectoral Co-A coupling) | ATP [cytosol] + CoA [cytosol] + H+ [periplasm] + Octadecanoate (n-C18:0) [periplasm] => AMP [cytosol] + H+ [cytosol] + Diphosphate [cytosol] + Stearoyl-CoA (n-C18:0CoA) [cytosol] | several | - | WP_008189978.1 or WP_008191391.1 or WP_040451981.1 | -
FACOAE180: Fatty-acid-CoA thioesterase (octadecanoate) | H2O + Stearoyl-CoA (n-C18:0CoA) => CoA + H+ + Octadecanoate (n-C18:0) | cytosol | 3.1.2.2 | WP_008196517.1 | -
FACOAL181t2pp: Fatty-acid-CoA ligase (octadecenoate transport via vectoral Co-A coupling) | ATP [cytosol] + CoA [cytosol] + H+ [periplasm] + Octadecenoate (n-C18:1) [periplasm] => AMP [cytosol] + H+ [cytosol] + Octadecenoyl-CoA (n-C18:1CoA) [cytosol] + Diphosphate [cytosol] | several | - | WP_008189978.1 or WP_008191391.1 or WP_040451981.1 | -
FACOAE181: Fatty-acid-CoA thioesterase (octadecenoate) | H2O + Octadecenoyl-CoA (n-C18:1CoA) => CoA + H+ + Octadecenoate (n-C18:1) | cytosol | - | WP_008196517.1 | -
FACOAL60t2pp: Fatty-acid-CoA ligase (hexanoate transport via vectoral Co-A coupling) | ATP [cytosol] + CoA [cytosol] + H+ [periplasm] + Hexanoate (n-C6:0) [periplasm] => AMP [cytosol] + H+ [cytosol] + Hexanoyl-CoA (n-C6:0CoA) [cytosol] + Diphosphate [cytosol] | several | - | WP_008189978.1 or WP_008191391.1 or WP_040451080.1 or WP_040451981.1 | -
FACOAE60: Fatty-acid-CoA thioesterase (hexanoate) | H2O + Hexanoyl-CoA (n-C6:0CoA) => CoA + H+ + Hexanoate (n-C6:0) | cytosol | - | WP_008196517.1 | -
FACOAL80t2pp: Fatty-acid-CoA ligase (octanoate transport via vectoral Co-A coupling) | ATP [cytosol] + CoA [cytosol] + H+ [periplasm] + Octanoate (n-C8:0) [periplasm] => AMP [cytosol] + H+ [cytosol] + Octanoyl-CoA (n-C8:0CoA) [cytosol] + Diphosphate [cytosol] | several | - | WP_008189978.1 or WP_008191391.1 or WP_040451080.1 or WP_040451981.1 | -
FACOAE80: Fatty-acid-CoA thioesterase (octanoate) | H2O + Octanoyl-CoA (n-C8:0CoA) => CoA + H+ + Octanoate (n-C8:0) | cytosol | - | WP_008196517.1 | -
G1PACT: Glucosamine-1-phosphate N-acetyltransferase | Acetyl-CoA + D-Glucosamine 1-phosphate => N-Acetyl-D-glucosamine 1-phosphate + CoA + H+ | cytosol | 2.3.1.157 | WP_040450491.1 | -
UAGDP: UDP-N-acetylglucosamine diphosphorylase | N-Acetyl-D-glucosamine 1-phosphate + H+ + UTP => Diphosphate + UDP-N-acetyl-D-glucosamine | cytosol | 2.7.7.23 | WP_040450491.1 | -
UAGCVT: UDP-N-acetylglucosamine 1-carboxyvinyltransferase | Phosphoenolpyruvate + UDP-N-acetyl-D-glucosamine => Phosphate + UDP-N-acetyl-3-O-(1-carboxyvinyl)-D-glucosamine | cytosol | 2.5.1.7 | WP_008190961.1 | -
UAPGR: UDP-N-acetylenolpyruvoylglucosamine reductase | H+ + NADPH + UDP-N-acetyl-3-O-(1-carboxyvinyl)-D-glucosamine => NADP+ + UDP-N-acetylmuramate | cytosol | 1.3.1.98 | WP_008190023.1 | -
UAMAS: UDP-N-acetylmuramoyl-L-alanine synthetase | L-Alanine + ATP + UDP-N-acetylmuramate => ADP + H+ + Phosphate + UDP-N-acetylmuramoyl-L-alanine | cytosol | 6.3.2.8 | WP_040450857.1 | -
UAMAGS: UDP-N-acetylmuramoyl-L-alanyl-D-glutamate synthetase | ATP + D-Glutamate + UDP-N-acetylmuramoyl-L-alanine => ADP + H+ + Phosphate + UDP-N-acetylmuramoyl-L-alanyl-D-glutamate | cytosol | 6.3.2.9 | WP_008190037.1 | -
UAAGDS: UDP-N-acetylmuramoyl-L-alanyl-D-glutamyl-meso-2,6-diaminopimelate synthetase | Meso-2,6-Diaminoheptanedioate + ATP + UDP-N-acetylmuramoyl-L-alanyl-D-glutamate => ADP + H+ + Phosphate + UDP-N-acetylmuramoyl-L-alanyl-D-gamma-glutamyl-meso-2,6-diaminopimelate | cytosol | 6.3.2.13 | WP_008189710.1 | -
G1PCTYT: Alpha-D-glucose cytidylyltransferase | CTP + D-Glucose 1-phosphate + H+ <=> Diphosphate + CDP-glucose | cytosol | 2.7.7.33 | - | -
CDPGLC46DH: CDP glucose 4 6 dehydratase | CDP-glucose => H2O + CDP-4-dehydro-6-deoxy-D-glucose | cytosol | 4.2.1.45 | - | -
CDP4D6DGLCRx: CDP 4 dehydro 6 deoxyglucose reductase | H+ + NADH + CDP-4-dehydro-6-deoxy-D-glucose => H2O + NAD+ + CDP-4-dehydro-3-6-dideoxy-D-glucose | cytosol | - | - | -
CDPABEQS: CDP abequose synthase | H+ + NADH + CDP-4-dehydro-3-6-dideoxy-D-glucose => NAD+ + CDP-abequose | cytosol | - | - | -
UDCPAT: Abequosyl transferase | CDP-abequose + Undecaprenyl diphosphate galactose-rhamnose-mannose => CDP + H+ + Undecaprenyl diphosphate galactose-rhamnose-mannose-abequose | cytosol | - | - | -
OACT: O-antigen Acetyl-Transferase | Acetyl-CoA + Undecaprenyl diphosphate galactose-rhamnose-mannose-abequose => CoA + Undecaprenyl diphosphate galactose-rhamnose-mannose-abequose-acetyl | cytosol | - | - | -
G1PTT: Glucose-1-phosphate thymidylyltransferase | DTTP + D-Glucose 1-phosphate + H+ => DTDPglucose + Diphosphate | cytosol | 2.7.7.24 | WP_008188446.1 or WP_008188453.1 | -
TDPGDH: DTDPglucose 4,6-dehydratase | DTDPglucose => DTDP-4-dehydro-6-deoxy-D-glucose + H2O | cytosol | 4.2.1.46 | WP_008188456.1 or WP_008191791.1 | -
TDPDRE: DTDP-4-dehydrorhamnose 3,5-epimerase | DTDP-4-dehydro-6-deoxy-D-glucose => DTDP-4-dehydro-6-deoxy-L-mannose | cytosol | 5.1.3.13 | WP_008188425.1 | -
TDPDRR: DTDP-4-dehydrorhamnose reductase | DTDP-4-dehydro-6-deoxy-L-mannose + H+ + NADPH => DTDP-L-rhamnose + NADP+ | cytosol | 1.1.1.133 | WP_008188411.1 | -
UDCPRT: Rhamnosyl transferase | DTDP-L-rhamnose + Undecaprenyl diphosphate galactose => DTDP + H+ + Undecaprenyl diphosphate galactose-rhamnose | cytosol | - | - | -
UDCPMT: Mannosyl transferase | GDP-D-mannose + Undecaprenyl diphosphate galactose-rhamnose => GDP + H+ + Undecaprenyl diphosphate galactose-rhamnose-mannose | cytosol | - | - | -
GALUi: UTP-glucose-1-phosphate uridylyltransferase (irreversible) | D-Glucose 1-phosphate + H+ + UTP => Diphosphate + UDPglucose | cytosol | 2.7.7.9 | WP_008196671.1 | -
UDPGD: UDPglucose 6-dehydrogenase | H2O + 2 NAD+ + UDPglucose => 3 H+ + 2 NADH + UDP-D-glucuronate | cytosol | 1.1.1.22 | WP_008188786.1 | -
GF6PTA: Glutamine-fructose-6-phosphate transaminase | D-Fructose 6-phosphate + L-Glutamine => D-Glucosamine 6-phosphate + L-Glutamate | cytosol | 2.6.1.16 | WP_040452477.1 | -
PGAMT: Phosphoglucosamine mutase | D-Glucosamine 1-phosphate <=> D-Glucosamine 6-phosphate | cytosol | 5.4.2.10 | WP_008194793.1 | -
GLUR: Glutamate racemase | D-Glutamate <=> L-Glutamate | cytosol | 5.1.1.3 | WP_040450797.1 | -
MDDCP1ex: Murein D,D-carboxypeptidase (murein5px4p) (periplasm) | H2O + Two disacharide linked murein units, pentapeptide crosslinked tetrapeptide (A2pm->D-ala) (middle of chain) => D-Alanine + Two disacharide linked murein units, tetrapeptide corsslinked tetrapeptide (A2pm->D-ala) (middle of chain) | extracellular space | 3.4.16.4 | WP_081450589.1 | -
MDDCP2ex: Murein D,D-carboxypeptidase (murein5px4px4p) (periplasm) | H2O + Three disacharide linked murein units (pentapeptide crosslinked tetrapeptide (A2pm->D-ala) tetrapeptide corsslinked tetrapeptide (A2pm->D-ala)) (middle of chain) => D-Alanine + Three disacharide linked murein units (tetrapeptide crosslinked tetrapeptide (A2pm->D-ala) & tetrapeptide corsslinked tetrapeptide (A2pm->D-ala)) (middle of chain) | extracellular space | 3.4.16.4 | WP_081450589.1 | -
MDDCP3ex: Murein D,D-carboxypeptidase (murein5p5p) (periplasm) | H2O + Two linked disacharide pentapeptide murein units (uncrosslinked, middle of chain) => D-Alanine + Two linked disacharide pentapeptide and tetrapeptide murein units (uncrosslinked, middle of chain) | extracellular space | 3.4.16.4 | WP_081450589.1 | -
MDDCP4ex: Murein D,D-carboxypeptidase (murein5p4p) (periplasm) | H2O + Two linked disacharide pentapeptide and tetrapeptide murein units (uncrosslinked, middle of chain) => D-Alanine + Two linked disacharide tetrapeptide murein units (uncrosslinked, middle of chain) | extracellular space | 3.4.16.4 | WP_081450589.1 | -
MDDCP5ex: Murein D,D-carboxypeptidase (murein5p3p) (periplasm) | H2O + Two linked disacharide pentapeptide and tripeptide murein units (uncrosslinked, middle of chain) => D-Alanine + Two linked disacharide tetrapeptide and tripeptide murein units (uncrosslinked, middle of chain) | extracellular space | 3.4.16.4 | WP_081450589.1 | -
MI1PP: Myo-inositol 1-phosphatase | H2O + 1D-myo-Inositol 1-phosphate => Myo-Inositol + Phosphate | cytosol | 3.1.3.25 | WP_008191679.1 or WP_008191746.1 | -
UDCPDP: Undecaprenyl-diphosphatase | H2O + Undecaprenyl diphosphate => H+ + Phosphate + Undecaprenyl phosphate | cytosol | - | WP_040451386.1 | -
UDCPGT: Undecaprenol-phosphate galactosephosphotransferase | 2 H+ + Undecaprenyl phosphate + UDPgalactose => UMP + Undecaprenyl diphosphate galactose | cytosol | - | - | -
GDPMNP: GDP-mannose phyrophosphatase | GDP-D-mannose + H2O => GMP + 2 H+ + D-Mannose 1-phosphate | cytosol | 3.6.1.21 | WP_008196577.1 | -
MAN1PT2: Mannose-1-phosphate guanylyltransferase (GDP) | GDP + H+ + D-Mannose 1-phosphate => GDP-D-mannose + Phosphate | cytosol | 2.7.7.22 | WP_008189150.1 or WP_008194087.1 | -